Organism: Cucumis sativus
Source: MapMan bin assignment (MapMan store resource 536)

Genes assigned to this bin (1):
- csav3_2g035720

MapMan bin: RNA processing > pre-RNA splicing > spliceosome-associated non-snRNP MOS4-associated complex (MAC) > associated components > component Bud13
Identifier: 16.1.3.2.10
Parent bin: RNA processing > pre-RNA splicing > spliceosome-associated non-snRNP MOS4-associated complex (MAC) > associated components
